Anaplerotic Reactions in Parabacteroides chartae DSM 24967
Subsystem of EMBL GEMs Parabacteroides chartae DSM 24967, a genome-scale metabolic model of Parabacteroides chartae DSM 24967. It holds 4 reactions and 4 genes.
The model file names no subsystems; reactions are grouped by the subsystem or pathway that their identifiers have in BiGG, VMH, KEGG or MetaCyc, so a group may be only a fragment of its pathway.

reaction | equation | compartment | EC | gene rule | PMID
ME2: Malic enzyme (NADP) | L-Malate + NADP+ -> CO2 + NADPH + Pyruvate | cytosol | 1.1.1.40 | B5X57_RS00340 | -
PPA: Inorganic diphosphatase | H2O + Diphosphate -> H+ + 2 Phosphate | cytosol | 3.6.1.1 | WP_079682725.1 or mazG | -
PPA2: Inorganic triphosphatase | H2O + Inorganic triphosphate -> H+ + Phosphate + Diphosphate | cytosol | 3.6.1.25 | WP_079682725.1 | -
PPCK: Phosphoenolpyruvate carboxykinase | ATP + Oxaloacetate -> ADP + CO2 + Phosphoenolpyruvate | cytosol | 4.1.1.49 | pckA | -

Genes: B5X57_RS00340, WP_079682725.1, mazG, pckA